Phytohormone action > abscisic acid > biosynthesis > neoxanthin cleavage protein
Triticum turgidum, MapMan bin assignment (PLAZA 5.0)

Identifier: 11.1.1.4
Parent bin: Phytohormone action > abscisic acid > biosynthesis

Genes assigned to this bin (5):
TRITD2Bv1G125530, TRITD5Bv1G011050, TRITD2Av1G136080, TRITD5Bv1G192230, TRITD5Av1G198650
